VSIG4
Organism: Homo sapiens
Evidence: text mining, prediction, high-throughput screens or automatic expansion of pathway diagrams; not curated as such by hand
Identifier: Q9Y279
Protein name: V-set and immunoglobulin domain-containing protein 4

Text-mined or predicted regulation:
1. Transcription factors without a cited paper, each regulates transcription of VSIG4: CTCF [PAZAR, DoRothEA confidence D]